EMBL GEMs Corynebacterium sputi DSM 45148: Transport, Outer Membrane
Organism: Corynebacterium sputi DSM 45148
3 reactions.
The model file names no subsystems; reactions are grouped by the subsystem or pathway that their identifiers have in BiGG, VMH, KEGG or MetaCyc, so a group may be only a fragment of its pathway.

reaction | equation | compartment | EC | gene rule | PMID
3MBtex: 3-methylbutanoic acid transport via diffusion (extracellular to periplasm) | 3-Methylbutanoic acid [extracellular space] <=> 3-Methylbutanoic acid [periplasm] | several | - | - | -
ASO4tex: Arsenate transporter (extracellular to periplasm) | Arsenate [extracellular space] <=> Arsenate [periplasm] | several | - | - | -
HPAtex: 4-hydroxyphenylacetate transport via diffusion (extracellular to periplasm) | 4-Hydroxyphenylacetate [extracellular space] <=> 4-Hydroxyphenylacetate [periplasm] | several | - | - | -